Protoporphyrin-IX biosynthesis in Micromonospora sediminicola

Class: Porphyrin-containing compound metabolism. Proteins placed by automatic annotation (unreviewed entries).

Sub-pathway: 5-aminolevulinate from L-glutamyl-tRNA(Glu)
Step 1 of 2: glutamyl-tRNA reductase (EC 1.2.1.70). Genes: hemA (GA0070622_1106, A0A1A9B5F3)
  (S)-4-amino-5-oxopentanoate + tRNA(Glu) + NADP(+) = L-glutamyl-tRNA(Glu) + NADPH + H(+) [RHEA:12344]
Step 2 of 2: glutamate-1-semialdehyde 2,1-aminomutase (EC 5.4.3.8). Genes: hemL (GA0070622_0132, A0A1A9B240)
  (S)-4-amino-5-oxopentanoate = 5-aminolevulinate [RHEA:14265]

Sub-pathway: coproporphyrinogen-III from 5-aminolevulinate
Step 1 of 4: porphobilinogen synthase (EC 4.2.1.24). Genes: GA0070622_1109 (A0A1A9B3S4)
  2 5-aminolevulinate = porphobilinogen + 2 H2O + H(+) [RHEA:24064]
Step 4 of 4: uroporphyrinogen decarboxylase (EC 4.1.1.37). Genes: hemE (GA0070622_5071, A0A1A9BGI6)
  uroporphyrinogen III + 4 H(+) = coproporphyrinogen III + 4 CO2 [RHEA:19865]
